L-lysine biosynthesis via DAP pathway in Albidovulum denitrificans

Class: Amino-acid biosynthesis. Proteins placed by automatic annotation (unreviewed entries).

Sub-pathway: (S)-tetrahydrodipicolinate from L-aspartate
Step 1 of 4: aspartate kinase (EC 2.7.2.4). Genes: LX70_01103 (A0A2S8SF18)
  L-aspartate + ATP = 4-phospho-L-aspartate + ADP [RHEA:23776]
Step 2 of 4: aspartate-semialdehyde dehydrogenase (EC 1.2.1.11). Genes: asd (LX70_03852, A0A2S8RYS4)
  L-aspartate 4-semialdehyde + phosphate + NADP(+) = 4-phospho-L-aspartate + NADPH + H(+) [RHEA:24284]
Step 3 of 4: 4-hydroxy-tetrahydrodipicolinate synthase (EC 4.3.3.7). Genes: dapA (LX70_03038, A0A2S8S4I9)
  L-aspartate 4-semialdehyde + pyruvate = (2S,4S)-4-hydroxy-2,3,4,5-tetrahydrodipicolinate + H2O + H(+) [RHEA:34171]
Step 4 of 4: 4-hydroxy-tetrahydrodipicolinate reductase (EC 1.17.1.8). Genes: dapB (LX70_03247, A0A2S8S465)
  (S)-2,3,4,5-tetrahydrodipicolinate + NAD(+) + H2O = (2S,4S)-4-hydroxy-2,3,4,5-tetrahydrodipicolinate + NADH + H(+) [RHEA:35323]
  (S)-2,3,4,5-tetrahydrodipicolinate + NADP(+) + H2O = (2S,4S)-4-hydroxy-2,3,4,5-tetrahydrodipicolinate + NADPH + H(+) [RHEA:35331]

Sub-pathway: LL-2,6-diaminopimelate from (S)-tetrahydrodipicolinate (succinylase route)
Step 1 of 3: 2,3,4,5-tetrahydropyridine-2,6-dicarboxylate N-succinyltransferase (EC 2.3.1.117). Genes: dapD (LX70_03663, A0A2S8S2Y0)
  (S)-2,3,4,5-tetrahydrodipicolinate + succinyl-CoA + H2O = (S)-2-succinylamino-6-oxoheptanedioate + CoA [RHEA:17325]
Step 3 of 3: succinyl-diaminopimelate desuccinylase (EC 3.5.1.18). Genes: dapE (LX70_03840, A0A2S8RYK3), LX70_02603 (A0A2S8S6A4)
  N-succinyl-(2S,6S)-2,6-diaminopimelate + H2O = (2S,6S)-2,6-diaminopimelate + succinate [RHEA:22608]

Sub-pathway: DL-2,6-diaminopimelate from LL-2,6-diaminopimelate
Step 1 of 1: diaminopimelate epimerase (EC 5.1.1.7). Genes: dapF (LX70_03220, A0A2S8S428)
  (2S,6S)-2,6-diaminopimelate = meso-2,6-diaminopimelate [RHEA:15393]

Sub-pathway: L-lysine from DL-2,6-diaminopimelate
Step 1 of 1: diaminopimelate decarboxylase (EC 4.1.1.20). Genes: lysA (LX70_02419, A0A2S8S5U1), lysA (LX70_01940, A0A2S8S8C4)
  meso-2,6-diaminopimelate + H(+) = L-lysine + CO2 [RHEA:15101]
